Organism: Cucumis sativus L.
Source: MapMan bin assignment (PLAZA 5.0)

Genes assigned to this bin (1):
- CsaV3_3G022110

MapMan bin: DNA damage response > nucleotide excision repair (NER) > transcription-coupled nucleotide excision repair (TC-NER) > DNA repair protein (CSB/ERCC6)
Identifier: 14.6.2.2
Parent bin: DNA damage response > nucleotide excision repair (NER) > transcription-coupled nucleotide excision repair (TC-NER)
